Lipopolysaccharide biosynthesis in Massilia violaceinigra

Class: Bacterial outer membrane biogenesis. Proteins placed by automatic annotation (unreviewed entries).

Member: 3-deoxy-8-phosphooctulonate synthase (EC 2.5.1.55). Genes: kdsA (CR152_15360, A0A2D2DLA5)
  D-arabinose 5-phosphate + phosphoenolpyruvate + H2O = 3-deoxy-alpha-D-manno-2-octulosonate-8-phosphate + phosphate [RHEA:14053]
